MapMan bin: Secondary metabolism > phenolics > flavonoid biosynthesis > flavonol glycosides
Species: Vaccinium macrocarpon
Database: MapMan bin assignment (PLAZA 5.0)
Identifier: 9.2.2.7
Parent bin: Secondary metabolism > phenolics > flavonoid biosynthesis
Child terms with annotated genes: Secondary metabolism > phenolics > flavonoid biosynthesis > flavonol glycosides > flavonol 3-O-glycosyltransferase (3); Secondary metabolism > phenolics > flavonoid biosynthesis > flavonol glycosides > flavonol-3-O-rhamnosyltransferase (7); Secondary metabolism > phenolics > flavonoid biosynthesis > flavonol glycosides > flavonol-3-O-glycoside rhamnosyltransferase (3)

Secondary metabolism > phenolics > flavonoid biosynthesis > flavonol glycosides > flavonol 3-O-glycosyltransferase (3):
vmacro02020, vmacro02022, vmacro02023

Secondary metabolism > phenolics > flavonoid biosynthesis > flavonol glycosides > flavonol-3-O-rhamnosyltransferase (7):
- vmacro04860
- vmacro04861
- vmacro04862
- vmacro13099
- vmacro13102
- vmacro20241
- vmacro13103

Secondary metabolism > phenolics > flavonoid biosynthesis > flavonol glycosides > flavonol-3-O-glycoside rhamnosyltransferase (3):
- vmacro01290
- vmacro10467
- vmacro01292
